Fatty acid reduction for biolumincescence in Kitasatospora kifunensis

Class: Lipid metabolism. Proteins placed by automatic annotation (unreviewed entries).

Member: long-chain-fatty-acyl-CoA reductase (EC 1.2.1.50). Genes: FHR34_005251 (A0A7W7R703)
  a long-chain fatty aldehyde + NADP(+) + CoA = a long-chain fatty acyl-CoA + NADPH + H(+) [RHEA:15437]
